One subsystem of EMBL GEMs Occidentia massiliensis Os18, a genome-scale metabolic model of Occidentia massiliensis Os18: 68 reactions and 37 genes.
The model file names no subsystems; reactions are grouped by the subsystem or pathway that their identifiers have in BiGG, VMH, KEGG or MetaCyc, so a group may be only a fragment of its pathway.

- L-Aspartate + O2 → H+ + Hydrogen peroxide + Iminoaspartate in the cytosol. L-aspartate oxidase (EC 1.4.3.16), no gene assigned.
- Dihydroxyacetone phosphate + Iminoaspartate → 2 H2O + Phosphate + Quinolinate in the cytosol. Quinolinate synthase (EC 2.5.1.72), encoded by WP_019231620.1.
- 2 H+ + 5-Phospho-alpha-D-ribose 1-diphosphate + Quinolinate → CO2 + Nicotinate D-ribonucleotide + Diphosphate in the cytosol. Nicotinate-nucleotide diphosphorylase (carboxylating) (EC 2.4.2.19), encoded by WP_019230789.1.
- L-Cysteine + Dethiobiotin → L-Alanine + Biotin + 2 H+ in the cytosol. Biotin synthase (ala-L producing), encoded by WP_019231358.1.
- L-Alanine + Pyridoxal 5'-phosphate → Pyridoxamine 5'-phosphate + Pyruvate in the cytosol. Alanine transaminase, encoded by WP_019230912.1.
- H2O + Pyridoxamine 5'-phosphate → Phosphate + Pyridoxamine in the cytosol. Hypothetical enyme (EC 3.1.3.74), encoded by WP_019231172.1.
- ATP + Pyridoxamine → ADP + H+ + Pyridoxamine 5'-phosphate in the cytosol. Pyridoxamine kinase (EC 2.7.1.35), no gene assigned.
- H2O + O2 + Pyridoxamine 5'-phosphate → Hydrogen peroxide + Ammonium + Pyridoxal 5'-phosphate in the cytosol. Pyridoxamine 5'-phosphate oxidase (EC 1.4.3.5), no gene assigned.
- D-Alanine + Pyridoxal 5'-phosphate → Pyridoxamine 5'-phosphate + Pyruvate in the cytosol. D-alanine transaminase, encoded by WP_019230912.1.
- Glyceraldehyde 3-phosphate + H+ + Pyruvate → CO2 + 1-deoxy-D-xylulose 5-phosphate in the cytosol. 1-deoxy-D-xylulose 5-phosphate synthase (EC 2.2.1.7), no gene assigned.
- 1-deoxy-D-xylulose 5-phosphate + H+ + NADPH → 2-C-methyl-D-erythritol 4-phosphate + NADP+ in the cytosol. 1-deoxy-D-xylulose reductoisomerase (EC 1.1.1.267), no gene assigned.
- 2-C-methyl-D-erythritol 4-phosphate + CTP + H+ → 4-(cytidine 5'-diphospho)-2-C-methyl-D-erythritol + Diphosphate in the cytosol. 2-C-methyl-D-erythritol 4-phosphate cytidylyltransferase (EC 2.7.7.60), no gene assigned.
- 4-(cytidine 5'-diphospho)-2-C-methyl-D-erythritol + ATP → 2-phospho-4-(cytidine 5'-diphospho)-2-C-methyl-D-erythritol + ADP + H+ in the cytosol. 4-(cytidine 5'-diphospho)-2-C-methyl-D-erythritol kinase (EC 2.7.1.148), no gene assigned.
- 2-phospho-4-(cytidine 5'-diphospho)-2-C-methyl-D-erythritol → 2-C-methyl-D-erythritol 2,4-cyclodiphosphate + CMP in the cytosol. 2-C-methyl-D-erythritol 2,4-cyclodiphosphate synthase (EC 4.6.1.12), no gene assigned.
- Dethiobiotin + 2 Sulfur ⇌ Biotin + Hydrogen sulfide in the cytosol. Biotin synthase (EC 2.8.1.6), no gene assigned.
- S-Adenosyl-L-methionine + Dethiobiotin + Sulfur → Biotin + 5'-Deoxyadenosine + H+ + L-Methionine in the cytosol. Biotin synthase (EC 2.8.1.6), encoded by WP_019231358.1.
- 5'-Deoxyadenosine + H2O → 5'-deoxyribose + Adenine in the cytosol. 5'-deoxyadenosine nuclosidase, no gene assigned.
- Chorismate → 4-Hydroxybenzoate + Pyruvate in the cytosol. Chorismate pyruvate lyase (EC 4.1.3.40), no gene assigned.
- 4-Hydroxybenzoate + All-trans-Octaprenyl diphosphate → 3-Octaprenyl-4-hydroxybenzoate + Diphosphate in the cytosol. Hydroxybenzoate octaprenyltransferase (EC 2.5.1.39), encoded by WP_019231051.1.
- 3-Octaprenyl-4-hydroxybenzoate + H+ → 2-Octaprenylphenol + CO2 in the cytosol. Octaprenyl-hydroxybenzoate decarboxylase (EC 4.1.1.98), encoded by WP_019231465.1 or WP_026071699.1 or (WP_019231465.1 and WP_026071699.1).
- 2-Octaprenylphenol + 0.5 O2 → 2-Octaprenyl-6-hydroxyphenol in the cytosol. 2-Octaprenylphenol hydroxylase, encoded by WP_019230748.1.
- 7,8-Dihydrofolate + H+ + NADPH ⇌ NADP+ + 5,6,7,8-Tetrahydrofolate in the cytosol. Dihydrofolate reductase (EC 1.5.1.3), no gene assigned.
- H+ + 1-hydroxy-2-methyl-2-(E)-butenyl 4-diphosphate + NADH → Dimethylallyl diphosphate + H2O + NAD+ in the cytosol. 1-hydroxy-2-methyl-2-(E)-butenyl 4-diphosphate reductase (dmpp) (EC 1.17.1.2), encoded by WP_019230933.1.
- Dimethylallyl diphosphate + Isopentenyl diphosphate → Geranyl diphosphate + Diphosphate in the cytosol. Dimethylallyltranstransferase (EC 2.5.1.1), encoded by WP_083857273.1.
- Geranyl diphosphate + Isopentenyl diphosphate → Farnesyl diphosphate + Diphosphate in the cytosol. Geranyltranstransferase (EC 2.5.1.10), encoded by WP_083857273.1.
- Farnesyl diphosphate + H2O + Protoheme → Heme O + Diphosphate in the cytosol. Heme O synthase (EC 2.5.1.-), encoded by WP_051006020.1.
- Farnesyl diphosphate + 5 Isopentenyl diphosphate → All-trans-Octaprenyl diphosphate + 5 Diphosphate in the cytosol. Octaprenyl pyrophosphate synthase (EC 2.5.1.90), encoded by WP_019231524.1 or WP_083857273.1.
- 1,4-Dihydroxy-2-naphthoate + All-trans-Octaprenyl diphosphate → 2-Demethylmenaquinone 8 + CO2 + H+ + Diphosphate in the cytosol. 1,4-dihydroxy-2-naphthoate octaprenyltransferase, no gene assigned.
- Farnesyl diphosphate + 8 Isopentenyl diphosphate → 8 Diphosphate + Undecaprenyl diphosphate in the cytosol. Undecaprenyl diphosphate synthase (EC 2.5.1, 2.5.1.31, 2.5.1.), encoded by WP_026071719.1.
- Isopentenyl diphosphate ⇌ Dimethylallyl diphosphate in the cytosol. Isopentenyl-diphosphate D-isomerase (EC 5.3.3.2), encoded by WP_083857230.1.
- ATP + GDP → AMP + H+ + Guanosine 3',5'-bis(diphosphate) in the cytosol. GDP diphosphokinase (EC 2.7.6.5), encoded by WP_019231326.1 or WP_019231550.1 or WP_026071784.1.
- H2O + Guanosine 3',5'-bis(diphosphate) → GDP + Diphosphate in the cytosol. Guanosine-3',5'-bis(diphosphate) 3'-diphosphatase (EC 3.1.7.2), encoded by WP_019231326.1 or WP_019231550.1.
- ATP + GTP → AMP + Guanosine 3'-diphosphate 5'-triphosphate + H+ in the cytosol. GTP diphosphokinase (EC 2.7.6.5), encoded by WP_019231326.1 or WP_019231550.1 or WP_026071784.1.
- Guanosine 3'-diphosphate 5'-triphosphate + H2O → GTP + Diphosphate in the cytosol. Guanosine 3'-diphosphate 5'-triphosphate 3'-diphosphatase (EC 3.1.7.2), encoded by WP_019231550.1.
- H+ + 1-hydroxy-2-methyl-2-(E)-butenyl 4-diphosphate + NADH → H2O + Isopentenyl diphosphate + NAD+ in the cytosol. 1-hydroxy-2-methyl-2-(E)-butenyl 4-diphosphate reductase (ipdp) (EC 1.17.1.2), encoded by WP_019230933.1.
- H+ + Octanoyl-ACP (n-C8:0ACP) → Acyl carrier protein + Octanoate (protein bound) in the cytosol. Lipoyl(octanoyl) transferase, encoded by WP_019231481.1.
- [4Fe-4S] iron-sulfur cluster + 2 S-Adenosyl-L-methionine + H+ + NAD+ + Octanoate (protein bound) → [2Fe-2S] iron-sulfur cluster + 2 5'-Deoxyadenosine + 2 Fe2+ + Lipoate (protein bound) + 2 L-Methionine + NADH in the cytosol. Lipoate synthase, encoded by WP_019231254.1.
- [2Fe-2S] iron-sulfur cluster + S-Adenosyl-L-methionine + Dethiobiotin → [2Fe-1S] desulfurated iron-sulfur cluster + Biotin + 5'-Deoxyadenosine + H+ + L-Methionine in the cytosol. Biotin synthase, encoded by WP_019231358.1.
- [2Fe-1S] desulfurated iron-sulfur cluster + IscS with bound sulfur + IscU scaffold protein → 4 H+ + IscS sulfur acceptor protein + IscU with bound [2Fe-2S] cluster in the cytosol. ISC [2Fe-2S] regeneration, encoded by (WP_019231273.1 and WP_019231274.1) or (WP_019231275.1 and WP_019231621.1).
- L-Cysteine + IscS sulfur acceptor protein → L-Alanine + IscS with bound sulfur in the cytosol. ISC Cysteine desulfuration, encoded by WP_019231274.1 or WP_019231275.1.
- FADH2 + 2 Fe2+ + 2 IscS with bound sulfur + IscU with bound [2Fe-2S] cluster → FAD + 6 H+ + 2 IscS sulfur acceptor protein + IscU with two bound [2Fe-2S] clusters in the cytosol. ISC [2Fe-2S] Synthesis II, encoded by WP_019231275.1 and WP_019231621.1.
- FADH2 + 2 H+ + IscU with two bound [2Fe-2S] clusters → FAD + IscU with bound [4Fe-4S] cluster in the cytosol. ISC [4Fe-4S] Reduction, encoded by WP_019231273.1 or (WP_019231275.1 and WP_019231621.1).
- 4 H+ + IscU with bound [4Fe-4S] cluster → [4Fe-4S] iron-sulfur cluster + IscU scaffold protein in the cytosol. ISC [4Fe-4S] Transfer, encoded by (WP_019231273.1 and WP_026071726.1) or (WP_019231275.1 and WP_019231621.1).
- 2 [4Fe-4S] iron-sulfur cluster + 2 H+ + Hydrogen peroxide → 2 [3Fe-4S] damaged iron-sulfur cluster + 2 Fe3+ + 2 H2O in the cytosol. Iron-sulfur cluster damage (peroxide, spontaneous), spontaneous (no gene).
- [3Fe-4S] damaged iron-sulfur cluster + Fe2+ → [4Fe-4S] iron-sulfur cluster in the cytosol. Iron-sulfur cluster repair, no gene assigned.
- 4 H+ + IscU with bound [2Fe-2S] cluster → [2Fe-2S] iron-sulfur cluster + IscU scaffold protein in the cytosol. ISC [2Fe-2S] Transfer, encoded by (WP_019231273.1 and WP_026071726.1) or (WP_019231275.1 and WP_019231621.1).
- Fe2+ + Protoporphyrin → 2 H+ + Protoheme in the cytosol. Ferrochelatase (EC 4.99.1.1), encoded by WP_019230648.1.
- H2O + NAD+ → AMP + 2 H+ + NMN in the cytosol. NAD diphosphatase (EC 3.6.1.9), encoded by WP_019231575.1.
- ATP + H+ + NMN → NAD+ + Diphosphate in the cytosol. Nicotinamide-nucleotide adenylyltransferase (EC 2.7.7.18), no gene assigned.
- H2O + NMN → Ammonium + Nicotinate D-ribonucleotide in the cytosol. Nicotinamide-nucleotide amidase (EC 3.5.1.42), no gene assigned.
- ATP + NAD+ → ADP + H+ + NADP+ in the cytosol. NAD kinase (EC 2.7.1.23), encoded by WP_019231016.1.
- ATP + Deamino-NAD+ + Ammonium → AMP + H+ + NAD+ + Diphosphate in the cytosol. NAD synthase (nh3) (EC 6.3.1.5), encoded by WP_019230930.1.
- H2O + Nicotinamide → Nicotinate + Ammonium in the cytosol. Nicotinamidase (EC 3.5.1.19), no gene assigned.
- O-Succinylbenzoyl-CoA → CoA + 1,4-Dihydroxy-2-naphthoate in the cytosol. Naphthoate synthase (EC 4.1.3.36), no gene assigned.
- ATP + Riboflavin → ADP + FMN + H+ in the cytosol. Riboflavin kinase (EC 2.7.1.26), no gene assigned.
- ATP + FMN + H+ → FAD + Diphosphate in the cytosol. FMN adenylyltransferase (EC 2.7.7.2), no gene assigned.
- ATP + Thiamin → ADP + H+ + Thiamin monophosphate in the cytosol. Thiamine kinase (EC 2.7.1.89), no gene assigned.
- ATP + Thiamin monophosphate → ADP + Thiamine diphosphate in the cytosol. Thiamine-phosphate kinase (EC 2.7.4.16), no gene assigned.
- Coproporphyrinogen III + 2 H+ + O2 → 2 CO2 + 2 H2O + Protoporphyrinogen IX in the cytosol. Coproporphyrinogen oxidase (O2 required) (EC 1.3.3.3), encoded by WP_019231200.1.
- 1.5 O2 + Protoporphyrinogen IX → 3 H2O + Protoporphyrin in the cytosol. Protoporphyrinogen oxidase (aerobic) (EC 1.3.3.4), encoded by WP_019230620.1.
- 2 S-Adenosyl-L-methionine + Coproporphyrinogen III → 2 CO2 + 2 5'-Deoxyadenosine + 2 L-Methionine + Protoporphyrinogen IX in the cytosol. Oxygen Independent coproporphyrinogen-III oxidase (EC 1.3.99.22), encoded by WP_037212263.1.
- L-Glutamate 1-semialdehyde ⇌ 5-Amino-4-oxopentanoate in the cytosol. Glutamate-1-semialdehyde aminotransferase (EC 5.4.3.8), no gene assigned.
- 2 5-Amino-4-oxopentanoate → H+ + 2 H2O + Porphobilinogen in the cytosol. Porphobilinogen synthase (EC 4.2.1.24), encoded by WP_019231082.1.
- H2O + 4 Porphobilinogen → Hydroxymethylbilane + 4 Ammonium in the cytosol. Hydroxymethylbilane synthase (EC 4.3.1.8), encoded by WP_019231599.1.
- Hydroxymethylbilane → H2O + Uroporphyrinogen III in the cytosol. Uroporphyrinogen-III synthase (EC 4.2.1.75), no gene assigned.
- 4 H+ + Uroporphyrinogen III → 4 CO2 + Coproporphyrinogen III in the cytosol. Uroporphyrinogen decarboxylase (uroporphyrinogen III) (EC 4.1.1.37), encoded by WP_019230649.1.
- L-Glutamyl-tRNA(Glu) + H+ + NADPH → L-Glutamate 1-semialdehyde + NADP+ + TRNA (Glu) in the cytosol. Glutamyl-tRNA reductase (EC 1.2.1.70), no gene assigned.
- ATP + L-Glutamate + TRNA (Glu) → AMP + L-Glutamyl-tRNA(Glu) + Diphosphate in the cytosol. Glutamyl-tRNA synthetase (EC 6.1.1.24), encoded by WP_019230931.1 or WP_019231411.1.

Subsystem: Cofactor and Prosthetic Group Biosynthesis